Organism: Litoreibacter halocynthiae. Proteins placed by automatic annotation (unreviewed entries).

Member: anhydro-N-acetylmuramic acid kinase (EC 2.7.1.170). Genes: anmK (BDE40_0226, A0A4R7LLV5)
  1,6-anhydro-N-acetyl-beta-muramate + ATP + H2O = N-acetyl-D-muramate 6-phosphate + ADP + H(+) [RHEA:24952]

Pathway: peptidoglycan recycling (cell wall biogenesis) in Litoreibacter halocynthiae.
